LOC104091255 targets
Nicotiana tomentosiformis, PlantRegMap

Genes with the motif in their promoter (1034):
LOC104097467, LOC104120741, LOC104115288, LOC104092993, LOC104111870, LOC104098131, LOC104115029, LOC104115142, LOC104112751, LOC104102912, LOC104096458, LOC104094607, LOC104109979, LOC104104193, LOC104099742, LOC104117045, LOC104094070, LOC104093023, LOC104089253, LOC104085712, LOC104108834, LOC104114209, LOC104092003, LOC104102652, LOC104113359,
LOC104110519, LOC104097236, LOC104117790, LOC104117117, LOC104098247, LOC104117456, LOC104102505, LOC104116731, LOC104111949, LOC104100071, LOC104117058, LOC104100536, LOC104091449, LOC104111262, LOC104120518, LOC104112693, LOC104115829, LOC104112453, LOC104104959, LOC104117891, LOC104086705, LOC104097118, LOC104086412, LOC104106595, LOC104100288,
LOC104084855, LOC104119213, LOC104101675, LOC104094974, LOC104092914, LOC104090327, LOC104108375, LOC104113142, LOC104096113, LOC104089363, LOC104105568, LOC104106343, LOC104112734, LOC104107802, LOC104085323, LOC104086364, LOC104085162, LOC104088884, LOC104089447, LOC104094318, LOC104111187, LOC104112815, LOC104087986, LOC104110592, LOC104100823,
LOC104106017, LOC104089396, LOC104090934, LOC104096993, LOC104086227, LOC104120428, LOC104110255, LOC104118812, LOC104117747, LOC104084726, LOC104090238, LOC104105302, LOC104120725, LOC104086744, LOC104089128, LOC104101048, LOC104095824, LOC104101995, LOC104097528, LOC104094091, LOC104103040, LOC104118684, LOC104090307, LOC104107348, LOC104111221,
LOC104094970, LOC104104866, LOC104120609, LOC104101689, LOC104104270, LOC104089893, LOC104105499, LOC104106825, LOC104098293, LOC104109848, LOC104087406, LOC104092079, LOC104097595, LOC104109669, LOC104100069, LOC104099328, LOC104096154, LOC104091167, LOC104103337, LOC104107237, LOC104120501, LOC104093928, LOC104114521, LOC104113661, LOC104096534,
LOC104112265, LOC104088265, LOC104100241, LOC104117748, LOC104109239, LOC104106769, LOC104091147, LOC104102805, LOC104084639, LOC104116463, LOC104097129, LOC104098660, LOC104086175, LOC104100154, LOC104093206, LOC104116142, LOC104097228, LOC104084593, TRNAA-CGC, LOC104099993, LOC104108242, LOC104111381, LOC104121487, LOC104112281, LOC104114984,
LOC104117540, LOC104084806, LOC104091371, LOC104090314, LOC104104880, LOC104090769, LOC104089840, LOC104111183, LOC104106624, LOC104116769, LOC104106293, LOC104099751, LOC104119838, LOC104107979, LOC104115508, LOC104118982, LOC104089574, LOC104116929, LOC104085683, LOC104115882, LOC104092443, LOC104097391, LOC104112662, LOC104087873, LOC104085027,
LOC104113326, LOC104116829, LOC104089344, LOC104099544, LOC104108367, LOC104114370, LOC104109947, LOC104110376, LOC104112099, TRNAL-AAG, LOC104095542, LOC104096248, LOC104096338, LOC104089540, LOC104111043, LOC104103436, LOC104109561, LOC104117170, LOC104090793, LOC104114977, LOC104094220, LOC104111396, LOC104094826, LOC104118727, LOC104092764,
LOC104091768, LOC104110801, LOC104109010, LOC104114377, TRNAR-CCU, LOC104097790, LOC104101213, LOC104105743, LOC104100832, LOC104109251, LOC104108647, LOC104085402, LOC104101773, LOC104091979, LOC104102607, LOC104112769, LOC104120234, LOC104107271, LOC104117399, LOC104094787, LOC104097316, LOC104107484, LOC104111711, LOC104096252, LOC104107966,
LOC104092298, LOC104092380, LOC104121524, LOC104089131, LOC104115100, LOC104106074, LOC104114276, LOC104091011, LOC104087111, LOC104087292, LOC104109846, LOC104088224, LOC104088559, LOC104093709, LOC104101084, LOC104091268, LOC104091357, LOC104109635, LOC104109175, LOC104108568, LOC104088147, LOC104098097, LOC104118281, LOC104116009, LOC104087666,
LOC104113203, LOC104112330, LOC104114049, LOC104085920, LOC104093169, LOC104094802, LOC104096035, LOC104092752, LOC104091581, LOC104118298, LOC104085841, LOC104117561, LOC104101516, LOC104121557, LOC104086418, LOC104090443, LOC104110797, LOC104118575, LOC104097618, LOC104100926, LOC104115566, LOC104103205, LOC104105485, LOC104100925, LOC104090124,
LOC104096527, LOC104111227, LOC104086196, LOC104117678, LOC104093702, LOC104110228, LOC104085293, LOC104117104, LOC104096320, LOC104110713, LOC104105995, LOC104103063, LOC104088838, LOC104085798, LOC104103852, LOC104111656, LOC104087336, LOC104098056, LOC104093574, LOC104088445, LOC104120929, LOC104099130, LOC104100614, LOC104117469, LOC104118391,
LOC104087909, LOC104112829, LOC104107569, LOC104116839, LOC104092872, LOC104094747, LOC104084994, LOC104097925, LOC104095667, LOC104108670, LOC104085238, LOC104088667, LOC104104012, LOC104089970, LOC104116799, LOC104095913, LOC104092754, LOC104098739, LOC104086268, LOC104120482, LOC104119455, LOC104096327, TRNAK-UUU, LOC104114678, LOC104089791,
LOC104118854, LOC104117724, LOC104105158, LOC104115858, LOC104117160, TRNAG-UCC, LOC104097580, LOC104112974, LOC104094707, LOC104094024, LOC104103216, LOC104088014, LOC104114583, LOC104092788, LOC104097156, LOC104120762, LOC104101542, LOC104103434, LOC104114157, LOC104102319, LOC104102899, LOC104109924, LOC104093817, LOC104099206, LOC104091244,
LOC104097161, LOC104104882, LOC104113682, LOC104100100, LOC104086327, LOC104100520, LOC104113867, LOC104087241, LOC104085096, LOC104092167, LOC104095010, LOC104098079, LOC104113836, LOC104114302, LOC104094193, LOC104115003, LOC104118999, LOC104117121, LOC104093524, LOC104116163, LOC104107544, LOC104109414, LOC104100159, LOC104105885, LOC104096036,
LOC104093845, LOC104096828, LOC104114570, LOC104086241, LOC104119471, LOC104118400, LOC104095917, LOC104121188, LOC104091967, LOC104106885, LOC104120494, LOC104107042, LOC104092138, LOC104093435, LOC104119437, LOC104087779, LOC104105259, LOC104089611, LOC104097865, LOC104103677, LOC104112205, LOC104117266, LOC104084966, LOC104092468, LOC104115856,
LOC104092623, LOC104107034, LOC104111403, LOC104106378, LOC104097114, LOC104108368, LOC104111539, LOC104106301, LOC104091243, LOC104103649, LOC104093874, LOC104112477, LOC104109519, LOC104101827, LOC104091425, LOC104118211, LOC104115619, LOC104120673, LOC104105790, LOC104092678, LOC104116792, LOC104104446, LOC104092735, LOC104108335, LOC104096585,
LOC104106687, LOC104097975, LOC104116441, LOC104110913, LOC104093162, LOC104098182, LOC104114023, LOC104115159, LOC104100549, LOC104118264, LOC104105217, LOC104100934, LOC104114600, LOC104085824, LOC104096940, LOC104094730, LOC104092753, LOC104104263, LOC104084890, LOC104100908, LOC104109167, LOC104087776, LOC104115351, LOC104111001, LOC104101723,
LOC104101023, LOC104086590, LOC104093499, LOC104100915, LOC104111718, LOC104097143, LOC104101890, LOC104086906, LOC104100297, LOC104115216, LOC104092654, LOC104113688, LOC104118303, LOC104104342, LOC104096303, LOC104097248, LOC104094971, LOC104104153, LOC104085324, LOC104101061, LOC104116632, LOC104109626, LOC104105387, LOC104109476, LOC104107725,
LOC104087663, LOC104119120, LOC104107196, LOC104108492, LOC104111988, LOC104120702, LOC104108216, LOC104087598, LOC104104800, LOC104086178, LOC104101850, LOC104121065, LOC104097566, LOC104113750, LOC104098664, LOC104103000, LOC104098575, LOC104108779, LOC104105402, LOC104116844, LOC104104477, LOC104087158, LOC104090857, LOC104096117, LOC104097035,
LOC104100883, LOC104086183, LOC104099616, LOC104099147, LOC104110559, LOC104102338, LOC104111068, LOC104116529, LOC104114068, LOC104104206, LOC104105955, LOC104108377, LOC104089999, LOC104108246, LOC104098254, LOC104103974, LOC104103675, LOC104113332, LOC104120539, LOC104118794, LOC104117124, LOC104101408, LOC104094392, LOC104113717, LOC104099749,
LOC104092663, LOC104097010, LOC104108817, LOC104109058, LOC104101324, LOC104102472, LOC104118847, LOC104106714, LOC104100922, LOC104100988, LOC104094447, LOC104102275, LOC104113373, LOC104092019, LOC104109916, LOC104105401, LOC104103982, LOC104107098, LOC104111243, LOC104099140, LOC104087955, LOC104092320, LOC104102833, LOC104091082, LOC104090789,
LOC104097049, LOC104098381, LOC104119052, LOC104121255, LOC104103455, LOC104120709, LOC104105791, LOC104105512, LOC104086665, LOC104119978, LOC104091463, LOC104097222, LOC104115914, LOC104119668, TRNAA-AGC, LOC104084601, LOC104101549, LOC104101724, LOC104110226, LOC104113377, LOC104087394, LOC104095867, LOC104116479, LOC104089686, LOC104112987,
LOC104120751, LOC104087607, LOC104100108, LOC104100526, LOC104092526, LOC104103599, LOC104102837, LOC104088660, LOC104092650, LOC104088186, LOC104086533, LOC104090856, LOC104090424, LOC104090684, LOC104090751, LOC104101980, LOC104112288, LOC104094428, LOC104119778, LOC104115069, LOC104084853, LOC104106731, LOC104094717, LOC104098488, LOC104111926,
LOC104090748, LOC104089342, LOC104099429, LOC104086157, LOC104091946, LOC104100803, LOC104092356, LOC104112516, LOC104094497, LOC104102431, LOC104104320, LOC104111485, LOC104093629, LOC104115961, LOC104102753, TRNAF-GAA, LOC104094513, LOC104087733, LOC104095918, TRNAE-UUC, LOC104103746, LOC104087376, LOC104090917, LOC104113521, LOC104099971,
LOC104115624, LOC104098186, LOC104085516, LOC104113164, LOC104120935, LOC104109642, LOC104107005, LOC104120613, LOC104106284, LOC104117197, LOC104114697, LOC104106426, LOC104107281, LOC104110861, LOC104094013, LOC104106771, LOC104106117, LOC104087871, LOC104121685, LOC104117409, LOC104107462, LOC104089581, LOC104087716, LOC104109469, LOC104091242,
LOC104115687, LOC104096531, LOC104107573, LOC104091250, LOC104100815, TRNAM-CAU, LOC104095423, LOC104097330, LOC104085812, LOC104116662, LOC104109074, LOC104091852, LOC104113567, LOC104100861, LOC104084475, LOC104113803, LOC104113468, LOC104095447, LOC104101537, LOC104113093, LOC104089220, LOC104101312, LOC104094014, LOC104098957, LOC104087129,
LOC104091543, LOC104120292, LOC104117575, LOC104086058, LOC104109636, LOC104101572, LOC104094938, LOC104101377, LOC104119660, LOC104112372, LOC104091694, LOC104098790, LOC104099093, LOC104121235, LOC104092912, LOC104100821, LOC104118284, LOC104091183, LOC104091078, LOC104103750, LOC104106019, LOC104111961, LOC104109954, LOC104088332, LOC104087688,
LOC104098763, LOC104093615, LOC104089966, LOC104103028, LOC104087354, LOC104085589, LOC104119883, LOC104115217, LOC104097862, LOC104104204, LOC104099059, LOC104115650, LOC104102107, LOC104092120, LOC104087995, LOC104114496, LOC104109853, LOC104116507, LOC104119973, LOC104098900, LOC104106915, LOC104087606, LOC104108616, LOC104115523, LOC104109463,
LOC104088341, LOC104112380, LOC104097097, LOC104114279, LOC104106342, LOC104102220, LOC104100604, LOC104086883, LOC104114426, LOC104098692, LOC104111809, LOC104101764, LOC104115864, LOC104084917, LOC104091238, LOC104094536, LOC104111755, LOC104119210, LOC104111202, LOC104108318, LOC104090563, LOC104096315, LOC104110454, LOC104111329, LOC104105133,
LOC104121562, LOC104118855, LOC104099482, LOC104099149, LOC104108388, LOC104119277, LOC104113728, LOC104112069, LOC104113839, LOC104115917, LOC104099341, LOC104112212, LOC104097072, LOC104100242, LOC104095617, TRNAT-AGU, LOC104084750, LOC104085124, LOC104086414, LOC104110702, LOC104087088, LOC104102143, LOC104105998, LOC104119850, LOC104116435,
LOC104097809, LOC104089806, LOC104112759, LOC104117246, LOC104095836, LOC104116694, LOC104104722, LOC104086320, LOC104112092, LOC104104211, LOC104107906, LOC104103541, LOC104105161, LOC104091511, LOC104099650, LOC104107130, LOC104093736, LOC104115495, LOC104092589, LOC104119543, LOC104119123, LOC104105429, LOC104120719, LOC104093033, LOC104096629,
LOC104117279, LOC104085170, LOC104087100, LOC104109087, LOC104112565, LOC104106835, LOC104099148, LOC104088317, LOC104109530, LOC104115934, LOC104087385, LOC104106033, LOC104102764, LOC104091091, LOC104107846, LOC104105375, LOC104118460, LOC104117374, LOC104111168, LOC104102930, LOC104115635, LOC104097368, LOC104095689, LOC104114453, LOC104109257,
LOC104093735, LOC104107739, LOC104091100, LOC104110560, LOC104120512, LOC104105245, LOC104109106, LOC104084502, TRNAK-CUU, LOC104113527, LOC104089327, LOC104121267, LOC104096676, LOC104107002, LOC104102221, LOC104105901, LOC104102196, LOC104108397, LOC104120237, LOC104103074, LOC104117499, LOC104120409, LOC104108486, LOC104093773, LOC104115156,
LOC104094006, LOC104094732, LOC104091744, LOC104106516, LOC104106693, LOC104088238, LOC104088253, LOC104119067, LOC104106159, LOC104110321, LOC104097355, LOC104109358, LOC104102909, LOC104117593, LOC104094443, LOC104100672, LOC104088048, LOC104095337, LOC104101136, LOC104104622, LOC104111792, LOC104086935, LOC104085789, LOC104116628, LOC104116000,
LOC104104674, LOC104092202, LOC104085078, LOC104119302, LOC104101045, LOC104084935, LOC104108464, LOC104109162, LOC104113256, LOC104117144, LOC104112357, LOC104118844, LOC104097452, LOC104098892, LOC104087427, LOC104088917, LOC104094330, LOC104115054, LOC104120760, LOC104103727, LOC104091839, LOC104116088, LOC104105965, LOC104106733, LOC104090732,
LOC104118382, LOC104100115, LOC104115311, LOC104087091, LOC104100542, LOC104086126, LOC104105867, LOC104102620, LOC104099903, LOC104120336, LOC104096800, LOC104120992, LOC104112615, LOC104117680, LOC104109150, LOC104117090, LOC104100894, LOC104111480, LOC104115348, LOC104086514, LOC104096906, LOC104116283, LOC104085546, LOC104107535, LOC104121254,
LOC104087368, LOC104110355, LOC104100036, LOC104097756, LOC104106957, LOC104101457, LOC104118270, LOC104094066, LOC104086376, LOC104086299, LOC104113416, LOC104121500, LOC104118818, LOC104101913, LOC104093050, LOC104085947, LOC104110436, LOC104093987, LOC104110849, LOC104104825, LOC104096286, LOC104121605, LOC104116502, LOC104109931, LOC104084527,
LOC104091520, LOC104091096, LOC104098959, LOC104097642, LOC104114804, LOC104089262, LOC104108064, LOC104087892, LOC104117688, LOC104096928, LOC104112709, LOC104112315, LOC104088220, LOC104102660, LOC104096575, LOC104093850, LOC104116908, LOC104100754, LOC104118643, LOC104109326, LOC104111397, LOC104111214, LOC104106243, LOC104120872, LOC104109341,
LOC104088607, LOC104097587, LOC104084991, LOC104111176, LOC104114131, LOC104093710, LOC104091129, LOC104119148, LOC104087500, LOC104108092, LOC104088376, LOC104121161, LOC104088527, LOC104119902, LOC104092810, LOC104087509, LOC104095695, LOC104101122, LOC104118521, LOC104084464, LOC104099333, LOC104104557, LOC104117149, LOC104092527, LOC104112539,
LOC104112232, LOC104116510, LOC104086781, LOC104087912, LOC104113637, LOC104106655, LOC104118835, LOC104089743, LOC104119523, LOC104103924, LOC104090483, LOC104116014, LOC104109700, LOC104121360, LOC104096808, LOC104116745, LOC104111623, LOC104115353, LOC104092758, LOC104095941, LOC104097441, LOC104116831, LOC104088350, LOC104096516, LOC104110102,
LOC104090714, LOC104086286, LOC104089087, LOC104115464, LOC104096848, LOC104106361, LOC104092896, LOC104097299, LOC104113697
